Fatty Acid Metabolism in Azospirillum halopraeferens DSM 3675
Subsystem of EMBL GEMs Azospirillum halopraeferens DSM 3675, a genome-scale metabolic model of Azospirillum halopraeferens DSM 3675. It holds 3 reactions.
The model file names no subsystems; reactions are grouped by the subsystem or pathway that their identifiers have in BiGG, VMH, KEGG or MetaCyc, so a group may be only a fragment of its pathway.

1. PLIPA1E160, EC 3.1.1.32
   H2O + Phosphatidylethanolamine (dihexadecanoyl, n-C16:0) => 2-Acyl-sn-glycero-3-phosphoethanolamine (n-C16:0) + H+ + Hexadecanoate (n-C16:0)  (cytosol)

2. PLIPA1E180, EC 3.1.1.32
   H2O + Phosphatidylethanolamine (dioctadecanoyl, n-C18:0) => 2-Acyl-sn-glycero-3-phosphoethanolamine (n-C18:0) + H+ + Octadecanoate (n-C18:0)  (cytosol)

3. Fatty acid oxidation (octadecanoate) (FAO3)
   ATP + 9 CoA + 8 FAD + 8 H2O + 8 NAD+ + Octadecanoate (n-C18:0) => 9 Acetyl-CoA + AMP + 8 FADH2 + 8 H+ + 8 NADH + Diphosphate  (cytosol)